L-proline degradation into L-glutamate in Usitatibacter rugosus

Class: Amino-acid degradation. Proteins placed by automatic annotation (unreviewed entries).

Sub-pathway: L-glutamate from L-proline
Step 2 of 2: L-glutamate gamma-semialdehyde dehydrogenase (EC 1.2.1.88); proline dehydrogenase (EC 1.5.5.2). Genes: putA (DSM104443_03426, A0A6M4GYI9)
  L-glutamate 5-semialdehyde + NAD(+) + H2O = L-glutamate + NADH + 2 H(+) [RHEA:30235]
  L-proline + a quinone = (S)-1-pyrroline-5-carboxylate + a quinol + H(+) [RHEA:23784]
